A KEGG organism pathway
Organism: Methylomonas sp. LW13 (Prokaryotes > Bacteria > other Gammaproteobacteria > Methylomonas)
The steps and any description are KEGG's general ones. This genome's genes are matched to them by orthology.

[Reaction sequence 1 (genes listed for only part of it)]
1. Chorismate <=> 4-Hydroxybenzoate. 4-Hydroxybenzoate + Pyruvate <=> Chorismate (R01302, EC 4.1.3.40). Catalysed by chorismate lyase: U737_10100.
2. 4-Hydroxybenzoate + all-trans-Polyprenyl diphosphate => 4-Hydroxy-3-polyprenylbenzoate. all-trans-Polyprenyl diphosphate + 4-Hydroxybenzoate <=> 4-Hydroxy-3-polyprenylbenzoate + Diphosphate (R05000, EC 2.5.1.39). Catalysed by 4-hydroxybenzoate polyprenyltransferase: U737_24025.
3. 4-Hydroxy-3-polyprenylbenzoate => 2-Polyprenylphenol. 2-Polyprenylphenol + CO2 <=> 4-Hydroxy-3-polyprenylbenzoate (R04985, EC 4.1.1.98). Catalysed by 4-hydroxy-3-polyprenylbenzoate decarboxylase: U737_02065; flavin prenyltransferase: U737_21905.
4. 2-Polyprenylphenol => 2-Polyprenyl-6-hydroxyphenol. Reaction R08768. No gene is listed for this step.
5. 2-Polyprenyl-6-hydroxyphenol => 2-Polyprenyl-6-methoxyphenol. 2-Polyprenyl-6-hydroxyphenol + S-Adenosyl-L-methionine <=> 2-Polyprenyl-6-methoxyphenol + S-Adenosyl-L-homocysteine (R08769, EC 2.1.1.222). Catalysed by 2-polyprenyl-6-hydroxyphenyl methylase / 3-demethylubiquinone-9 3-methyltransferase: ubiG (U737_15980).
6. 2-Polyprenyl-6-methoxyphenol => 2-Methoxy-6-all-trans-polyprenyl-1,4-benzoquinol. 2-Polyprenyl-6-methoxyphenol + Oxygen <=> 2-Methoxy-6-all-trans-polyprenyl-1,4-benzoquinol + H2O (R12658, EC 1.14.13.-). Catalysed by 2-octaprenyl-6-methoxyphenol hydroxylase: U737_20335.
7. 2-Methoxy-6-all-trans-polyprenyl-1,4-benzoquinol => 5-Methoxy-2-methyl-3-(all-trans-polyprenyl)benzene-1,4-diol. S-Adenosyl-L-methionine + 2-Methoxy-6-all-trans-polyprenyl-1,4-benzoquinol <=> S-Adenosyl-L-homocysteine + 5-Methoxy-2-methyl-3-(all-trans-polyprenyl)benzene-1,4-diol (R09737, EC 2.1.1.201). Catalysed by demethylmenaquinone methyltransferase / 2-methoxy-6-polyprenyl-1,4-benzoquinol methylase: ubiE (U737_19315).
8. 5-Methoxy-2-methyl-3-(all-trans-polyprenyl)benzene-1,4-diol => 3-Demethylubiquinol. 5-Methoxy-2-methyl-3-(all-trans-polyprenyl)benzene-1,4-diol + Reduced acceptor + Oxygen <=> 3-Demethylubiquinol + Acceptor + H2O (R12067, EC 1.14.99.60). Catalysed by 3-demethoxyubiquinol 3-hydroxylase: ubiF (U737_13510).
9. 3-Demethylubiquinol => Ubiquinol. S-Adenosyl-L-methionine + 3-Demethylubiquinol <=> S-Adenosyl-L-homocysteine + Ubiquinol (R12657, EC 2.1.1.64). Catalysed by 2-polyprenyl-6-hydroxyphenyl methylase / 3-demethylubiquinone-9 3-methyltransferase: ubiG.

[Further reactions]
* Chorismate <=> Isochorismate (R01717, EC 5.4.4.2). Catalysed by isochorismate synthase: U737_11065.
* Demethylmenaquinol => Menaquinol. Demethylmenaquinol + S-Adenosyl-L-methionine <=> Menaquinol + S-Adenosyl-L-homocysteine (R09736, EC 2.1.1.163). Catalysed by demethylmenaquinone methyltransferase / 2-methoxy-6-polyprenyl-1,4-benzoquinol methylase: ubiE.
* Phylloquinone => Phylloquinol. Phylloquinone + NADH + H+ <=> Phylloquinol + NAD+ (R03816, EC 1.6.5.2). Catalysed by NAD(P)H dehydrogenase (quinone): U737_24000.
* Links 2-Polyprenyl-3-methyl-6-methoxy-1,4-benzoquinone and 2-Polyprenyl-3-methyl-5-hydroxy-6-methoxy-1,4-benzoquinone. 2-Polyprenyl-3-methyl-6-methoxy-1,4-benzoquinone + Reduced acceptor + Oxygen <=> 2-Polyprenyl-3-methyl-5-hydroxy-6-methoxy-1,4-benzoquinone + Acceptor + H2O (R08775, EC 1.14.13.-). Catalysed by 3-demethoxyubiquinol 3-hydroxylase: ubiF.
* Menaquinone => Menaquinol. Menaquinone + H+ + NADH <=> Menaquinol + NAD+ (R02964, EC 1.6.5.2). Catalysed by NAD(P)H dehydrogenase (quinone): U737_24000.
* 2-Polyprenyl-6-methoxyphenol + Oxygen <=> 2-Polyprenyl-6-methoxy-1,4-benzoquinone + H2O (R08773, EC 1.14.13.-). Catalysed by 2-octaprenyl-6-methoxyphenol hydroxylase: U737_20335.
* 2-Polyprenyl-6-methoxy-1,4-benzoquinone + S-Adenosyl-L-methionine <=> 2-Polyprenyl-3-methyl-6-methoxy-1,4-benzoquinone + S-Adenosyl-L-homocysteine (R08774). Catalysed by demethylmenaquinone methyltransferase / 2-methoxy-6-polyprenyl-1,4-benzoquinol methylase: ubiE.

This pathway is Ubiquinone and other terpenoid-quinone biosynthesis - Methylomonas sp. LW13.
KEGG pathway metl00130
Class: Metabolism > Metabolism of cofactors and vitamins
